Organism: Cucumis sativus
Source: MapMan bin assignment (MapMan store resource 536)

Genes assigned to this bin (3):
- csav3_3g028500
- csav3_4g032060
- csav3_4g032080

MapMan bin: Protein homeostasis > ubiquitin-proteasome system > N-degron pathways > Pro/N-degron pathway > GID ubiquitination complex > component GID7
Identifier: 19.2.1.3.1.7
Parent bin: Protein homeostasis > ubiquitin-proteasome system > N-degron pathways > Pro/N-degron pathway > GID ubiquitination complex
